A KEGG organism pathway
Organism: Scleropages formosus (Asian bonytongue) (Eukaryotes > Animals > Fishes > other Teleostei)
Derived from the reference map by orthology, which does not show that the pathway is active here.

Reaction sequence 1 (genes listed for only part of it)
Step 1: UDP-glucose <=> UDP-glucuronate. UDP-glucose + H2O + 2 NAD+ <=> UDP-glucuronate + 2 NADH + 2 H+ (R00286, EC 1.1.1.22). Catalysed by UDPglucose 6-dehydrogenase: 108922846, ugdh (108924336).
Step 2: UDP-glucuronate <=> beta-D-Glucuronoside. UDP-glucuronate + ROH <=> UDP + beta-D-Glucuronoside (R01383, EC 2.4.1.17). Catalysed by glucuronosyltransferase: 108929011, 108929022, 108931793.
Step 3: beta-D-Glucuronoside => D-Glucuronate. H2O + beta-D-Glucuronoside <=> D-Glucuronate + Alcohol (R01478, EC 3.2.1.31). Catalysed by beta-glucuronidase: gusb (108921595); klotho: kl (108936052).
Step 4: D-Glucuronate <=> L-Gulonate. L-Gulonate + NADP+ <=> D-Glucuronate + NADPH + H+ (R01481, EC 1.1.1.2). Catalysed by alcohol dehydrogenase (NADP+): akr1a1b (108935416), akr1a1a (108938083).
Step 5: L-Gulonate <=> 3-Dehydro-L-gulonate. L-Gulonate + NAD+ <=> 3-Dehydro-L-gulonate + NADH + H+ (R02640, EC 1.1.1.45). Catalysed by L-gulonate 3-dehydrogenase: cryl1 (108937705).
Step 6: 3-Dehydro-L-gulonate <=> L-Xylulose. Reaction R01905. No gene is listed for this step.
Step 7: L-Xylulose <=> Xylitol. Xylitol + NADP+ <=> L-Xylulose + NADPH + H+ (R01904, EC 1.1.1.10). Catalysed by L-xylulose reductase: dcxr (108940080).
Step 8: Xylitol <=> D-Xylulose. Xylitol + NAD+ <=> D-Xylulose + NADH + H+ (R01896, EC 1.1.1.14). Catalysed by L-iditol 2-dehydrogenase: sord (108926697).
Step 9: D-Xylulose <=> D-Xylulose 5-phosphate. ATP + D-Xylulose <=> ADP + D-Xylulose 5-phosphate (R01639, EC 2.7.1.17). Catalysed by xylulokinase: xylb (108927756).

Further reactions
  D-Glucuronate <=> D-Glucuronate 1-phosphate. ATP + D-Glucuronate <=> ADP + D-Glucuronate 1-phosphate (R01476, EC 2.7.1.43). Catalysed by glucuronokinase: gkup (108928756).
  Xylitol <=> D-Xylose. Xylitol + NADP+ <=> D-Xylose + NADPH + H+ (R01431, EC 1.1.1.21). Catalysed by aldehyde reductase: 108920995, 108931984.
  D-Xylose => D-Xylonolactone. D-Xylose + NADP+ <=> D-Xylonolactone + NADPH + H+ (R01430, EC 1.1.1.179). Catalysed by dihydrodiol dehydrogenase / D-xylose 1-dehydrogenase (NADP): 108930140.
  D-Ribulose 5-phosphate <=> D-Xylulose 5-phosphate (R01529, EC 5.1.3.1). Catalysed by ribulose-phosphate 3-epimerase: rpe (108918835).
  D-Ribulose <=> D-Ribulose 5-phosphate. ATP + D-Ribulose <=> ADP + D-Ribulose 5-phosphate (R01526, EC 2.7.1.47). Catalysed by D-ribulokinase: fggy (108935115).
  L-Arabitol <=> L-Arabinose. L-Arabitol + NAD+ <=> L-Arabinose + NADH + H+ (R01758, EC 1.1.1.21). Catalysed by aldehyde reductase: 108920995, 108931984.
  L-Arabitol <=> L-Arabinose. L-Arabitol + NADP+ <=> L-Arabinose + NADPH + H+ (R01759, EC 1.1.1.21). Catalysed by aldehyde reductase: 108920995, 108931984.
  D-Ribitol 5-phosphate <=> CDP-ribitol. CTP + D-Ribitol 5-phosphate <=> Diphosphate + CDP-ribitol (R02921, EC 2.7.7.40). Catalysed by D-ribitol-5-phosphate cytidylyltransferase: crppa (108927328).

The pathway described above: Pentose and glucuronate interconversions - Scleropages formosus (Asian bonytongue)
KEGG pathway sfm00040
Class: Metabolism > Carbohydrate metabolism

Modules complete in this genome
  Glucuronate pathway (uronate pathway) (M00014)
